Bacteriochlorophyll biosynthesis in Peteryoungia ipomoeae

Class: Porphyrin-containing compound metabolism. Proteins placed by automatic annotation (unreviewed entries).

Member: magnesium chelatase (EC 6.6.1.1). Genes: bchI (FAA97_07220, A0A4S8P192)
  protoporphyrin IX + Mg(2+) + ATP + H2O = Mg-protoporphyrin IX + ADP + phosphate + 3 H(+) [RHEA:13961]
Other members. Genes: bchY (FAA97_07275, A0A4S8P353), bchZ (FAA97_07280, A0A4S8P4L4)
